Pyridoxine 5'-phosphate biosynthesis in Candidatus Sodalis pierantonii str. SOPE

Class: Cofactor biosynthesis. Proteins placed by automatic annotation (unreviewed entries).

Sub-pathway: pyridoxine 5'-phosphate from D-erythrose 4-phosphate
Step 2 of 5: 4-phosphoerythronate dehydrogenase (EC 1.1.1.290). Genes: pdxB (SOPEG_2879, W0HQP5)
  4-phospho-D-erythronate + NAD(+) = (R)-3-hydroxy-2-oxo-4-phosphooxybutanoate + NADH + H(+) [RHEA:18829]
Step 3 of 5: phosphoserine transaminase (EC 2.6.1.52). Genes: serC (SOPEG_2045, W0HJH3)
  O-phospho-L-serine + 2-oxoglutarate = 3-phosphooxypyruvate + L-glutamate [RHEA:14329]
  4-(phosphooxy)-L-threonine + 2-oxoglutarate = (R)-3-hydroxy-2-oxo-4-phosphooxybutanoate + L-glutamate [RHEA:16573]
Step 4 of 5: 4-hydroxythreonine-4-phosphate dehydrogenase (EC 1.1.1.262). Genes: pdxA (SOPEG_1380, W0HNF0)
  4-(phosphooxy)-L-threonine + NAD(+) = 3-amino-2-oxopropyl phosphate + CO2 + NADH [RHEA:32275]
Step 5 of 5: pyridoxine 5'-phosphate synthase (EC 2.6.99.2). Genes: pdxJ (SOPEG_3135, W0HQ07)
  3-amino-2-oxopropyl phosphate + 1-deoxy-D-xylulose 5-phosphate = pyridoxine 5'-phosphate + phosphate + 2 H2O + H(+) [RHEA:15265]
